L-phenylalanine biosynthesis in Pseudooceanicola sediminis

Class: Amino-acid biosynthesis. Proteins placed by automatic annotation (unreviewed entries).

Sub-pathway: phenylpyruvate from prephenate
Step 1 of 1: prephenate dehydratase (EC 4.2.1.51). Genes: DL237_16225 (A0A399J3Y9)
  prephenate + H(+) = 3-phenylpyruvate + CO2 + H2O [RHEA:21648]
